salidroside biosynthesis

Organism: Brassica oleracea var. oleracea
Source: Boleracea_oleraceaCyc enzyme list, placed on PMN pathways by enzyme name (computationally predicted pathway/genome database)

Identifier: PWY-6802
Pathway class: Secondary Metabolite Biosynthesis
Evidence in the reference record: computational

Summary (from the reference record of this pathway):
salidroside is an important pharmaceutical compound isolated from Rhodiola species. These species are mainly found in alpine regions of Asia and Scandinavia. salidroside is an adaptogen with medicinal properties such as anti-fatigue, anti-senescence and anti-radiation effects. Natural habitats are limiting for its continuous supply and the cultivation of this plant requires 4-5 years, therefore, alternate ways to produce salidroside have been explored using in vitro studies. salidroside is a phenylethanoid glycoside and is derived from phenylalanine or L-tyrosine. Over expression of PAL gene did not increase salidroside production as shown in this study [PMID 18426479]. salidroside production, using Rhodiola sachalinensis hairy roots induced by Agrobacterium rhizogenes gave promising yields. The optimal concentration of the precursors; tyrosol, phenylalanine and L-tyrosine along with elicitor concentration was established in this study [PMID 17329834]. salidroside is mainly found in the roots. The glycosylation of tyrosol is the final step of the biosynthesis of salidroside, the glycosyltransferases responsible for salidroside biosynthesis have been isolated [PMID 21497865] and [PMID 17333022]. The biosynthesis of tyrosol was worked out latter; its precursor was thought to be tyramine, which is synthesized from L-tyrosine. The isolation and over expression of a tyrosine decarboxylase resulted in the increase in tyrosol and salidroside production, indicating its role in the biosynthesis of salidroside [PMID 21538102]. Further, in this study [PMID 15227984] it has been shown that red light promotes salidroside production but decreases the plant biomass.

Steps:
1. L-tyrosine + H+ => tyramine + CO2 (EC 4.1.1.28, 4.1.1.25; TYROSINE-DECARBOXYLASE-RXN)
   enzyme: tyrosine decarboxylase, encoded by Bo9g028200, Bo7g003670, Bo8g102400, Bo7g003620, Bo1g017300
2. tyramine + dioxygen + H2O => (4-hydroxyphenyl)acetaldehyde + ammonium + hydrogen peroxide (EC 1.4.3.4; RXN-5821)
   no enzyme is linked to this step in the database
3. H+ + (4-hydroxyphenyl)acetaldehyde + NADH => 4-tyrosol + NAD+ (EC 1.1.1.1; RXN3O-4113)
   no enzyme is linked to this step in the database
4. 4-tyrosol + UDP-α-D-glucose => salidroside + UDP + H+ (RXN-12370)
   enzyme: tyrosol UDP-glucosyltransferase, encoded by Bo3g009950

Genes (6): Bo9g028200, Bo7g003670, Bo8g102400, Bo7g003620, Bo1g017300, Bo3g009950
